# Photosynthesis > photophosphorylation > photosystem I > assembly and maintenance > assembly factor (YCF3)

Organism: Cucumis sativus
Source: MapMan bin assignment (MapMan store resource 536)

Genes assigned to this bin (1):
- yp_247600.1

Identifier: 1.1.4.3.3
Parent bin: Photosynthesis > photophosphorylation > photosystem I > assembly and maintenance
